Organism: Hymenobacter gummosus. Proteins placed by automatic annotation (unreviewed entries).

Sub-pathway: L-threonine from L-aspartate
Step 1 of 5: aspartate kinase (EC 2.7.2.4). Genes: EJV47_05385 (A0A3S0H7Q9), EJV47_15140 (A0A3S0JDE6)
  L-aspartate + ATP = 4-phospho-L-aspartate + ADP [RHEA:23776]
Step 1 of 5: aspartate kinase (EC 2.7.2.4); homoserine dehydrogenase (EC 1.1.1.3). Genes: EJV47_18965 (A0A431TZA2)
  L-aspartate + ATP = 4-phospho-L-aspartate + ADP [RHEA:23776]
  L-homoserine + NAD(+) = L-aspartate 4-semialdehyde + NADH + H(+) [RHEA:15757]
  L-homoserine + NADP(+) = L-aspartate 4-semialdehyde + NADPH + H(+) [RHEA:15761]
Step 2 of 5: aspartate-semialdehyde dehydrogenase (EC 1.2.1.11). Genes: asd (EJV47_01095, A0A3S0H9Y0)
  L-aspartate 4-semialdehyde + phosphate + NADP(+) = 4-phospho-L-aspartate + NADPH + H(+) [RHEA:24284]
Step 3 of 5: homoserine dehydrogenase (EC 1.1.1.3). Genes: EJV47_13360 (A0A3S0H8P1)
  L-homoserine + NADP(+) = L-aspartate 4-semialdehyde + NADPH + H(+) [RHEA:15761]
Step 4 of 5: homoserine kinase (EC 2.7.1.39). Genes: thrB (EJV47_19010, A0A431TZU8)
  L-homoserine + ATP = O-phospho-L-homoserine + ADP + H(+) [RHEA:13985]
Step 5 of 5: threonine synthase (EC 4.2.3.1). Genes: EJV47_19015 (A0A3S0JF07)
  O-phospho-L-homoserine + H2O = L-threonine + phosphate [RHEA:10840]

Pathway: L-threonine biosynthesis (amino-acid biosynthesis) in Hymenobacter gummosus.
